A KEGG organism pathway
Organism: Dickeya dadantii 3937 (Prokaryotes > Bacteria > Enterobacteria > Dickeya)
Derived from the reference map by orthology, which does not show that the pathway is active here.

## Reactions
* Cyclohexane-1-carboxylate => trans-4-Hydroxycyclohexanecarboxylate. Cyclohexane-1-carboxylate + 2 Reduced ferredoxin + Oxygen + 2 H+ <=> trans-4-Hydroxycyclohexanecarboxylate + 2 Oxidized ferredoxin + H2O (R13327, EC 1.14.15.40). Catalysed by ferredoxin, 2Fe-2S: fdx (Dda3937_03694).
* 2-Hydroxymuconate <=> gamma-Oxalocrotonate (R03966, EC 5.3.2.6). Catalysed by 4-oxalocrotonate tautomerase: ydcE (Dda3937_04147), Dda3937_02002.
* 3-Oxoadipyl-CoA => Succinyl-CoA + Acetyl-CoA. Succinyl-CoA + Acetyl-CoA <=> CoA + 3-Oxoadipyl-CoA (R00829, EC 2.3.1.16). Catalysed by acetyl-CoA acyltransferase: fadA (Dda3937_02076), fadI (Dda3937_00488).
* 3-Carboxy-cis,cis-muconate => 2-Carboxy-2,5-dihydro-5-oxofuran-2-acetate. 2-Carboxy-2,5-dihydro-5-oxofuran-2-acetate <=> 3-Carboxy-cis,cis-muconate (R03307, EC 5.5.1.2). Catalysed by 3-carboxy-cis,cis-muconate cycloisomerase: Dda3937_01048.
* 3-Hydroxypimeloyl-CoA => 3-Oxopimeloyl-CoA. 3-Hydroxypimeloyl-CoA + NAD+ <=> 3-Oxopimeloyl-CoA + NADH + H+ (R05305, EC 1.1.1.35). Catalysed by 3-hydroxyacyl-CoA dehydrogenase / enoyl-CoA hydratase / 3-hydroxybutyryl-CoA epimerase: yfcX (Dda3937_00489); 3-hydroxyacyl-CoA dehydrogenase / enoyl-CoA hydratase / 3-hydroxybutyryl-CoA epimerase / enoyl-CoA isomerase: fadB (Dda3937_02077).
* 3-Oxopimeloyl-CoA => Glutaryl-CoA. 3-Oxopimeloyl-CoA + CoA <=> Glutaryl-CoA + Acetyl-CoA (R05586, EC 2.3.1.16). Catalysed by acetyl-CoA acyltransferase: fadA, fadI.
* Crotonoyl-CoA => (S)-3-Hydroxybutanoyl-CoA. (S)-3-Hydroxybutanoyl-CoA <=> Crotonoyl-CoA + H2O (R03026, EC 4.2.1.17). Catalysed by 3-hydroxyacyl-CoA dehydrogenase / enoyl-CoA hydratase / 3-hydroxybutyryl-CoA epimerase: yfcX; 3-hydroxyacyl-CoA dehydrogenase / enoyl-CoA hydratase / 3-hydroxybutyryl-CoA epimerase / enoyl-CoA isomerase: fadB.
* Acetoacetyl-CoA => Acetyl-CoA. 2 Acetyl-CoA <=> CoA + Acetoacetyl-CoA (R00238, EC 2.3.1.16). Catalysed by acetyl-CoA acyltransferase: fadA, fadI.

The pathway described above: Benzoate degradation - Dickeya dadantii 3937
KEGG pathway ddd00362
Class: Metabolism > Xenobiotics biodegradation and metabolism
